A KEGG organism pathway
Organism: Arthrobacter sulfonylureivorans (Prokaryotes > Bacteria > Actinomycetota > Arthrobacter)
Projected from a reference pathway through KEGG orthologs, so not all of it need apply to this organism.

[Genes]
* MNQ99_00905: peptidylprolyl isomerase [K03767; EC 5.2.1.8]

The pathway described above: Viral life cycle - HIV-1 - Arthrobacter sulfonylureivorans
KEGG pathway asuf03250
Class: Genetic Information Processing > Information processing in viruses
